Organism: Amborella trichopoda
Source: MapMan bin assignment (PLAZA 5.0)

Genes assigned to this bin (1):
- ATR0763G110

MapMan bin: Protein translocation > peroxisome > importomer translocation system > receptor export system > Pex1-Pex6 subcomplex > component Pex6
Identifier: 23.4.1.5.1.2
Parent bin: Protein translocation > peroxisome > importomer translocation system > receptor export system > Pex1-Pex6 subcomplex
